Organism: Mus musculus (translated from human by orthology)

Regulation collected from pathway and interaction resources:
- Arid3a (AT-rich interactive domain-containing protein 3A) acts on [this gene product] [SPIKE; PMID 12193717]
- Foxp3 (Forkhead box protein P3) regulates transcription of [this gene product] [HTRIdb; PMID 20554955]
- Transcription factors without a cited paper, each regulates transcription of [this gene product]: Arid3a [TFe, DoRothEA confidence A]

Target: Ighv5-12-4
Identifier: A0A0A6YWG4